Organism: Shigella boydii. Proteins placed by automatic annotation (unreviewed entries).

Sub-pathway: L-threonine from L-aspartate
Step 4 of 5: homoserine kinase (EC 2.7.1.39). Genes: thrB (Q49T69)
  L-homoserine + ATP = O-phospho-L-homoserine + ADP + H(+) [RHEA:13985]

Pathway: L-threonine biosynthesis (amino-acid biosynthesis) in Shigella boydii.
